A KEGG organism pathway
Organism: Paraburkholderia caffeinilytica (Prokaryotes > Bacteria > Betaproteobacteria > Paraburkholderia)
Derived from the reference map by orthology, which does not show that the pathway is active here.

[Reaction sequence 1]
1. Hydroxyproline <=> cis-4-Hydroxy-D-proline (R03296, EC 5.1.1.8). Catalysed by 4-hydroxyproline epimerase: DSC91_000916, DSC91_002492.
2. cis-4-Hydroxy-D-proline => 1-Pyrroline-4-hydroxy-2-carboxylate. cis-4-Hydroxy-D-proline + Acceptor <=> 1-Pyrroline-4-hydroxy-2-carboxylate + Reduced acceptor (R11428, EC 1.5.99.-). Catalysed by D-hydroxyproline dehydrogenase subunit beta: DSC91_000917; D-hydroxyproline dehydrogenase subunit alpha: DSC91_000919; D-hydroxyproline dehydrogenase subunit gamma: DSC91_002675.
3. 1-Pyrroline-4-hydroxy-2-carboxylate => 2,5-Dioxopentanoate. 1-Pyrroline-4-hydroxy-2-carboxylate + H2O <=> 2,5-Dioxopentanoate + Ammonia (R02280, EC 3.5.4.22). Catalysed by 1-pyrroline-4-hydroxy-2-carboxylate deaminase: DSC91_002489, DSC91_002493.
4. 2,5-Dioxopentanoate => 2-Oxoglutarate. 2,5-Dioxopentanoate + NADP+ + H2O <=> 2-Oxoglutarate + NADPH + H+ (R00264, EC 1.2.1.26). Catalysed by 2,5-dioxopentanoate dehydrogenase: DSC91_001461, DSC91_001479, DSC91_001738, DSC91_002488.

[Further reactions]
D-Arginine => 5-Guanidino-2-oxopentanoate. D-Arginine + Acceptor + H2O <=> 5-Guanidino-2-oxopentanoate + Ammonia + Reduced acceptor (R11018, EC 1.4.99.6). Catalysed by D-arginine dehydrogenase: DSC91_007188.
D-Ornithine <=> 5-Amino-2-oxopentanoic acid. D-Ornithine + 2-Oxo acid <=> 5-Amino-2-oxopentanoic acid + D-Amino acid (R02459, EC 2.6.1.21). Catalysed by D-alanine transaminase: DSC91_005665.
D-Arginine <=> 5-Guanidino-2-oxopentanoate. D-Arginine + 2-Oxo acid <=> 5-Guanidino-2-oxopentanoate + D-Amino acid (R02924, EC 2.6.1.21). Catalysed by D-alanine transaminase: DSC91_005665.
L-Arginine <=> D-Arginine (R00567, EC 5.1.1.10). Catalysed by amino-acid racemase: DSC91_003960.
L-Alanine <=> D-Alanine (R00401, EC 5.1.1.1). Catalysed by alanine racemase: DSC91_003803.
D-Alanine <=> Pyruvate. D-Alanine + 2-Oxoglutarate <=> Pyruvate + D-Glutamate (R01148, EC 2.6.1.21). Catalysed by D-alanine transaminase: DSC91_005665.
D-Alanine => D-Alanyl-D-alanine. ATP + 2 D-Alanine <=> ADP + Orthophosphate + D-Alanyl-D-alanine (R01150, EC 6.3.2.4). Catalysed by D-alanine-D-alanine ligase: DSC91_004887.
D-Alanine <=> Pyruvate. D-Amino acid + Pyruvate <=> 2-Oxo acid + D-Alanine (R01344, EC 2.6.1.21). Catalysed by D-alanine transaminase: DSC91_005665.
L-Aspartate <=> D-Aspartate (R00491, EC 5.1.1.13). Catalysed by aspartate racemase: DSC91_000222, DSC91_006555.
L-Glutamine <=> D-Glutamine (R00579, EC 5.1.1.10). Catalysed by amino-acid racemase: DSC91_003960.
D-Glutamine => D-Glutamate. D-Glutamine + H2O <=> D-Glutamate + Ammonia (R01579, EC 3.5.1.2, 3.5.1.38). Catalysed by glutaminase: DSC91_001212; glutamin-(asparagin-)ase: DSC91_000094.
D-Glutamate => 5-Oxo-D-proline. D-Glutamate <=> 5-Oxo-D-proline + H2O (R01583, EC 4.2.1.48). Catalysed by D-glutamate cyclase: DSC91_003834, DSC91_007304.
D-Glutamate => UDP-N-acetylmuramoyl-L-alanyl-D-glutamate. ATP + UDP-N-acetylmuramoyl-L-alanine + D-Glutamate <=> ADP + Orthophosphate + UDP-N-acetylmuramoyl-L-alanyl-D-glutamate (R02783, EC 6.3.2.9). Catalysed by UDP-N-acetylmuramoylalanine--D-glutamate ligase: DSC91_004891.
L-Glutamate <=> D-Glutamate (R00260, EC 5.1.1.3). Catalysed by glutamate racemase: DSC91_006480.
L-Serine <=> D-Serine (R00589, EC 5.1.1.10). Catalysed by amino-acid racemase: DSC91_003960.
L-Ornithine <=> D-Ornithine (R00672, EC 5.1.1.10). Catalysed by amino-acid racemase: DSC91_003960.
D-Phenylalanine => Phenylpyruvate. D-Phenylalanine + H2O + Quinone <=> Phenylpyruvate + Ammonia + Hydroquinone (R01374, EC 1.4.5.1). Catalysed by D-amino-acid dehydrogenase: DSC91_000095, DSC91_001372, DSC91_001487, DSC91_005007.
D-Phenylalanine <=> Phenylpyruvate. D-Phenylalanine + 2-Oxoglutarate <=> Phenylpyruvate + D-Glutamate (R01582, EC 2.6.1.21). Catalysed by D-alanine transaminase: DSC91_005665.
L-Cysteine <=> D-Cysteine (R00903, EC 5.1.1.10). Catalysed by amino-acid racemase: DSC91_003960.
L-Proline <=> D-Proline (R01255, EC 5.1.1.4). Catalysed by proline racemase: DSC91_001682.
meso-2,6-Diaminoheptanedioate => L-Lysine. meso-2,6-Diaminoheptanedioate <=> L-Lysine + CO2 (R00451, EC 4.1.1.20). Catalysed by diaminopimelate decarboxylase: DSC91_005024.
L-Lysine <=> D-Lysine (R00460, EC 5.1.1.10). Catalysed by amino-acid racemase: DSC91_003960.
D-Lysine => 6-Amino-2-oxohexanoate. D-Lysine + 2-Oxo acid <=> 6-Amino-2-oxohexanoate + D-Amino acid (R02851, EC 2.6.1.21). Catalysed by D-alanine transaminase: DSC91_005665.

[Compounds on the reference map, across all species]
Pyruvate; L-Glutamate; 2-Oxoglutarate; Oxaloacetate; Glycine; L-Alanine; L-Lysine; L-Aspartate; L-Arginine; L-Glutamine; L-Serine; L-Methionine; L-Ornithine; L-Phenylalanine; Acetaldehyde; L-Cysteine; D-Alanine; Putrescine; L-Histidine; L-Proline; Phenylpyruvate; L-Threonine; D-Glutamate; D-Aspartate; 5-Aminopentanoate; 2,5-Dioxopentanoate; D-Ornithine; N-Acetyl-L-glutamate; LL-2,6-Diaminoheptanedioate; meso-2,6-Diaminoheptanedioate; UDP-N-acetylmuramoyl-L-alanyl-D-glutamate; D-Lysine; D-Serine; D-Proline; D-Arginine; D-Cysteine; D-Glutamine; D-Threonine; D-Methionine; D-Alanyl-D-alanine; 5-Amino-2-oxopentanoic acid; Hydroxyproline; 4-Methylthio-2-oxobutanoic acid; Bacitracin; Cadaverine; D-Lombricine; 5-Oxo-D-proline; D-Phenylalanine; N-Phospho-D-lombricine; 6-Amino-2-oxohexanoate; 2-Amino-4-oxopentanoic acid; cis-4-Hydroxy-D-proline; 1-Pyrroline-2-carboxylate; 5-Guanidino-2-oxopentanoate; 5-D-Glutamyl-D-glutamyl-peptide; (2R,4S)-2,4-Diaminopentanoate; O-D-Alanyl-poly(ribitol phosphate); 1-Pyrroline-4-hydroxy-2-carboxylate; D-Alanyl-alanyl-poly(glycerolphosphate); (2R,5S)-2,5-Diaminohexanoate; N-Acetyl-D-phenylalanine; 2-Amino-5-oxohexanoate; Linatine; 2-Oxo-4-hydroxy-5-aminovalerate; Pyrrole-2-carboxylate; D-Histidine; Staphylopine; (2S)-2-Amino-4-{[(1R)-1-carboxy-2-(1H-imidazol-4-yl)ethyl]amino}butanoate; N-Acetyl-D-glutamate

This pathway is D-Amino acid metabolism - Paraburkholderia caffeinilytica.
KEGG pathway pcaf00470
Class: Metabolism > Metabolism of other amino acids

[Modules complete in this genome]
D-Arginine racemization, D-arginine => L-arginine (M00947)
Hydroxyproline degradation, trans-4-hydroxy-L-proline => 2-oxoglutarate (M00948)

[Related pathways]
Glycolysis / Gluconeogenesis; Citrate cycle (TCA cycle); Alanine, aspartate and glutamate metabolism; Glycine, serine and threonine metabolism; Cysteine and methionine metabolism; Lysine biosynthesis; Lysine degradation; Arginine and proline metabolism; Histidine metabolism; Phenylalanine metabolism; Peptidoglycan biosynthesis; Pyruvate metabolism
